Vancomycin resistance - Rickettsia oklahomensis
KEGG pathway rof01502
Organism: Rickettsia oklahomensis (Prokaryotes > Bacteria > Alphaproteobacteria > Rickettsia)
Derived from the reference map by orthology, which does not show that the pathway is active here.
Only part of this genome's gene assignments is listed here.
Class: Human Diseases > Drug resistance: antimicrobial

Vancomycin (VCM) is a glycopeptide antibiotic agent that inhibits the synthesis of peptidolgycan in the production of bacterial cell walls. It is active in most Gram-positive bacteria and acts by binding to the D-Ala-D-Ala C-terminus of pentapeptide, thus blocking the addition of subunits to the peptidoglycan backbone. The resistance to VCM was first described among enterococci in the late 1980s in Europe. Subsequently, vancomycin-resistant enteococci (VRE) have been observed in many countries. The genes encoding resistance are carried on plasmids that can tranfer themselves from cell to cell and on tranponsons that can jump from plamids to the chromosome. Up to now, at least six resistance operon types are characterized, namely VanA, VanB, VanC, VanD, VanE and VanG. The VanA and VanB operons are detected on plasmids or in the chromosome, whereas the rest are found in the chromosome. In addition, Streptomyces, which is non-pathogenic, non-glycopeptide-producing actinomycete, also shows high-level resistance to VCM. In Streptomyces, novel genes (vanK and vanJ) are characterized with no counterparts found in the resistance clusters of pathogenic bacteria. The expression of vancomycin resistance pathway is induced by the VanS-VanR two component system, and D-Ala-D-Lac or D-Ala-D-Ser dipsipeptides are formed in place of D-Ala-D-Ala dipeptide. Thus, VCM cannot bind to pentadepsipeptide[D-Lac] or pentadepsipeptide[D-Ser]. The D-Ala-D-Lac variation shows high levels of resistance to VCM, especially in VanA type, wheras the D-Ala-D-Ser variation shows low levels of resistance. The modified pepidoglycan can interact with cross-linking enzymes (PBPs), thus cell wall is successfully formed.

Genes:
* mraY (AAGW17_05160): phospho-N-acetylmuramoyl-pentapeptide-transferase [K01000; EC 2.7.8.13]
* murF (AAGW17_05165): UDP-N-acetylmuramoyl-tripeptide--D-alanyl-D-alanine ligase [K01929; EC 6.3.2.10]
* murG (AAGW17_03830): UDP-N-acetylglucosamine--N-acetylmuramyl-(pentapeptide) pyrophosphoryl-undecaprenol N-acetylglucosamine transferase [K02563; EC 2.4.1.227]
